IMP biosynthesis via de novo pathway in Pseudomethylobacillus aquaticus

Class: Purine metabolism. Proteins placed by automatic annotation (unreviewed entries).

Sub-pathway: IMP from 5-formamido-1-(5-phospho-D-ribosyl)imidazole-4-carboxamide
Step 1 of 1: IMP cyclohydrolase (EC 3.5.4.10); phosphoribosylaminoimidazolecarboxamide formyltransferase (EC 2.1.2.3). Genes: purH (ED236_07810, A0A3N0V1F9)
  IMP + H2O = 5-formamido-1-(5-phospho-D-ribosyl)imidazole-4-carboxamide [RHEA:18445]
  (6R)-10-formyltetrahydrofolate + 5-amino-1-(5-phospho-beta-D-ribosyl)imidazole-4-carboxamide = 5-formamido-1-(5-phospho-D-ribosyl)imidazole-4-carboxamide + (6S)-5,6,7,8-tetrahydrofolate [RHEA:22192]

Sub-pathway: N(1)-(5-phospho-D-ribosyl)glycinamide from 5-phospho-alpha-D-ribose 1-diphosphate
Step 1 of 2: amidophosphoribosyltransferase (EC 2.4.2.14). Genes: purF (ED236_00790, A0A3N0V5V6)
  5-phospho-beta-D-ribosylamine + L-glutamate + diphosphate = 5-phospho-alpha-D-ribose 1-diphosphate + L-glutamine + H2O [RHEA:14905]
Step 2 of 2: phosphoribosylamine--glycine ligase (EC 6.3.4.13). Genes: purD (ED236_07815, A0A3N0V0J7)
  5-phospho-beta-D-ribosylamine + glycine + ATP = N(1)-(5-phospho-beta-D-ribosyl)glycinamide + ADP + phosphate + H(+) [RHEA:17453]

Sub-pathway: N(2)-formyl-N(1)-(5-phospho-D-ribosyl)glycinamide from N(1)-(5-phospho-D-ribosyl)glycinamide (formate route)
Step 1 of 1: phosphoribosylglycinamide formyltransferase 2 (EC 6.3.1.21). Genes: purT (ED236_00100, A0A3N0V5T0)
  N(1)-(5-phospho-beta-D-ribosyl)glycinamide + formate + ATP = N(2)-formyl-N(1)-(5-phospho-beta-D-ribosyl)glycinamide + ADP + phosphate + H(+) [RHEA:24829]

Sub-pathway: 5-amino-1-(5-phospho-D-ribosyl)imidazole from N(2)-formyl-N(1)-(5-phospho-D-ribosyl)glycinamide
Step 1 of 2: phosphoribosylformylglycinamidine synthase (EC 6.3.5.3). Genes: purL (ED236_03060, A0A3N0V6M6)
  N(2)-formyl-N(1)-(5-phospho-beta-D-ribosyl)glycinamide + L-glutamine + ATP + H2O = 2-formamido-N(1)-(5-O-phospho-beta-D-ribosyl)acetamidine + L-glutamate + ADP + phosphate + H(+) [RHEA:17129]
Step 2 of 2: phosphoribosylformylglycinamidine cyclo-ligase (EC 6.3.3.1). Genes: purM (ED236_08885, A0A3N0V0B3)
  2-formamido-N(1)-(5-O-phospho-beta-D-ribosyl)acetamidine + ATP = 5-amino-1-(5-phospho-beta-D-ribosyl)imidazole + ADP + phosphate + H(+) [RHEA:23032]

Sub-pathway: 5-amino-1-(5-phospho-D-ribosyl)imidazole-4-carboxylate from 5-amino-1-(5-phospho-D-ribosyl)imidazole (N5-CAIR route)
Step 1 of 2: 5-(carboxyamino)imidazole ribonucleotide synthase (EC 6.3.4.18). Genes: purK (ED236_07890, A0A3N0V0W7)
  5-amino-1-(5-phospho-beta-D-ribosyl)imidazole + hydrogencarbonate + ATP = 5-carboxyamino-1-(5-phospho-D-ribosyl)imidazole + ADP + phosphate + 2 H(+) [RHEA:19317]
Step 2 of 2: 5-(carboxyamino)imidazole ribonucleotide mutase (EC 5.4.99.18). Genes: purE (ED236_07895, A0A3N0V160)
  5-carboxyamino-1-(5-phospho-D-ribosyl)imidazole + H(+) = 5-amino-1-(5-phospho-D-ribosyl)imidazole-4-carboxylate [RHEA:13193]

Sub-pathway: 5-amino-1-(5-phospho-D-ribosyl)imidazole-4-carboxamide from 5-amino-1-(5-phospho-D-ribosyl)imidazole-4-carboxylate
Step 1 of 2: phosphoribosylaminoimidazolesuccinocarboxamide synthase (EC 6.3.2.6). Genes: purC (ED236_12185, A0A3N0UV84)
  5-amino-1-(5-phospho-D-ribosyl)imidazole-4-carboxylate + L-aspartate + ATP = (2S)-2-[5-amino-1-(5-phospho-beta-D-ribosyl)imidazole-4-carboxamido]succinate + ADP + phosphate + 2 H(+) [RHEA:22628]
Step 2 of 2: adenylosuccinate lyase (EC 4.3.2.2). Genes: ED236_02505 (A0A3N0V6F3)
  N(6)-(1,2-dicarboxyethyl)-AMP = fumarate + AMP [RHEA:16853]
  (2S)-2-[5-amino-1-(5-phospho-beta-D-ribosyl)imidazole-4-carboxamido]succinate = 5-amino-1-(5-phospho-beta-D-ribosyl)imidazole-4-carboxamide + fumarate [RHEA:23920]

Sub-pathway: formate from 10-formyl-5,6,7,8-tetrahydrofolate
Step 1 of 1: formyltetrahydrofolate deformylase (EC 3.5.1.10). Genes: purU (ED236_04605, A0A3N0V498)
  (6R)-10-formyltetrahydrofolate + H2O = (6S)-5,6,7,8-tetrahydrofolate + formate + H(+) [RHEA:19833]
